Chorismate biosynthesis in Planktotalea frisia

Class: Metabolic intermediate biosynthesis. Proteins placed by automatic annotation (unreviewed entries).

Sub-pathway: chorismate from D-erythrose 4-phosphate and phosphoenolpyruvate
Step 2 of 7: 3-dehydroquinate synthase (EC 4.2.3.4). Genes: aroB (PFRI_13350, A0A1L9NYS4)
  7-phospho-2-dehydro-3-deoxy-D-arabino-heptonate = 3-dehydroquinate + phosphate [RHEA:21968]
Step 3 of 7: 3-dehydroquinate dehydratase (EC 4.2.1.10). Genes: yqhS (PFRI_02050, A0A1L9P232)
  3-dehydroquinate = 3-dehydroshikimate + H2O [RHEA:21096]
Step 4 of 7: shikimate dehydrogenase (NADP(+)) (EC 1.1.1.25). Genes: aroE_2 (PFRI_22020, A0A1L9NWL1)
  shikimate + NADP(+) = 3-dehydroshikimate + NADPH + H(+) [RHEA:17737]
Step 5 of 7: shikimate kinase (EC 2.7.1.71). Genes: aroK_2 (PFRI_13360, A0A1L9NYX6), aroK_1 (PFRI_10450, A0A1L9NZM4)
  shikimate + ATP = 3-phosphoshikimate + ADP + H(+) [RHEA:13121]
Step 6 of 7: 3-phosphoshikimate 1-carboxyvinyltransferase (EC 2.5.1.19). Genes: aroA (PFRI_02450, A0A1L9P1T3)
  3-phosphoshikimate + phosphoenolpyruvate = 5-O-(1-carboxyvinyl)-3-phosphoshikimate + phosphate [RHEA:21256]
Step 7 of 7: chorismate synthase (EC 4.2.3.5). Genes: aroC (PFRI_38960, A0A1L9NRQ7)
  5-O-(1-carboxyvinyl)-3-phosphoshikimate = chorismate + phosphate [RHEA:21020]
